Valine, leucine and isoleucine biosynthesis - Bos mutus (wild yak)
KEGG pathway bom00290
Organism: Bos mutus (wild yak) (Eukaryotes > Animals > Mammals > Artiodactyla)
The steps and any description are KEGG's general ones. This genome's genes are matched to them by orthology.
Class: Metabolism > Amino acid metabolism

[Reactions]
* 3-Methyl-2-oxobutanoic acid => L-Valine. L-Valine + 2-Oxoglutarate <=> 3-Methyl-2-oxobutanoic acid + L-Glutamate (R01214, EC 2.6.1.42). Catalysed by branched-chain amino acid aminotransferase: BCAT2 (102281806), BCAT1 (102287550).
* (S)-3-Methyl-2-oxopentanoic acid => L-Isoleucine. L-Isoleucine + 2-Oxoglutarate <=> (S)-3-Methyl-2-oxopentanoic acid + L-Glutamate (R02199, EC 2.6.1.42). Catalysed by branched-chain amino acid aminotransferase: BCAT2, BCAT1.
* L-Threonine => 2-Oxobutanoate. L-Threonine <=> 2-Oxobutanoate + Ammonia (R00996, EC 4.3.1.19). Catalysed by L-serine/L-threonine ammonia-lyase: SDS (102286598), SDSL (102286891).
* L-Leucine <=> 4-Methyl-2-oxopentanoate. L-Leucine + 2-Oxoglutarate <=> 4-Methyl-2-oxopentanoate + L-Glutamate (R01090, EC 2.6.1.42). Catalysed by branched-chain amino acid aminotransferase: BCAT2, BCAT1.
